Methylglyoxal degradation in Metschnikowia bicuspidata

Class: Secondary metabolite metabolism. Proteins placed by automatic annotation (unreviewed entries).

Sub-pathway: (R)-lactate from methylglyoxal
Step 1 of 2: lactoylglutathione lyase (EC 4.4.1.5). Genes: METBISCDRAFT_19415 (A0A4P9ZBD4)
  (R)-S-lactoylglutathione = methylglyoxal + glutathione [RHEA:19069]
Step 2 of 2: hydroxyacylglutathione hydrolase (EC 3.1.2.6). Genes: METBISCDRAFT_21128 (A0A4P9ZIJ5)
  an S-(2-hydroxyacyl)glutathione + H2O = a 2-hydroxy carboxylate + glutathione + H(+) [RHEA:21864]
